Organism: Gluconacetobacter asukensis. Proteins placed by automatic annotation (unreviewed entries).

Member: glucosamine-1-phosphate N-acetyltransferase (EC 2.3.1.157); UDP-N-acetylglucosamine diphosphorylase (EC 2.7.7.23). Genes: glmU (HLH35_10850, A0A7W4J0R6)
  alpha-D-glucosamine 1-phosphate + acetyl-CoA = N-acetyl-alpha-D-glucosamine 1-phosphate + CoA + H(+) [RHEA:13725]
  N-acetyl-alpha-D-glucosamine 1-phosphate + UTP + H(+) = UDP-N-acetyl-alpha-D-glucosamine + diphosphate [RHEA:13509]
Member: UDP-3-O-(3-hydroxymyristoyl)glucosamine N-acyltransferase (EC 2.3.1.191). Genes: lpxD (HLH35_13865, A0A7W4J2C3)
  a UDP-3-O-[(3R)-3-hydroxyacyl]-alpha-D-glucosamine + a (3R)-hydroxyacyl-[ACP] = a UDP-2-N,3-O-bis[(3R)-3-hydroxyacyl]-alpha-D-glucosamine + holo-[ACP] + H(+) [RHEA:53836]
Member: lipid-A-disaccharide synthase (EC 2.4.1.182). Genes: lpxB (HLH35_02235, A0A7W4IXP4)
  a lipid X + a UDP-2-N,3-O-bis[(3R)-3-hydroxyacyl]-alpha-D-glucosamine = a lipid A disaccharide + UDP + H(+) [RHEA:67828]

Pathway: LPS lipid A biosynthesis (bacterial outer membrane biogenesis) in Gluconacetobacter asukensis.
